Organism: Porphyromonas crevioricanis. Proteins placed by automatic annotation (unreviewed entries).

Sub-pathway: L-valine from pyruvate
Step 4 of 4: branched-chain-amino-acid transaminase (EC 2.6.1.42). Genes: ilvE (NCTC12858_01764, A0A0A2FQE7)
  L-isoleucine + 2-oxoglutarate = (S)-3-methyl-2-oxopentanoate + L-glutamate [RHEA:24801]
  L-valine + 2-oxoglutarate = 3-methyl-2-oxobutanoate + L-glutamate [RHEA:24813]
  L-leucine + 2-oxoglutarate = 4-methyl-2-oxopentanoate + L-glutamate [RHEA:18321]

Pathway: L-valine biosynthesis (amino-acid biosynthesis) in Porphyromonas crevioricanis.
